Organism: Cardamine hirsuta
Source: MapMan bin assignment (PLAZA 5.0)

Genes assigned to this bin (6):
CARHR036070, CARHR037820, CARHR113630, CARHR129590, CARHR290860, CARHR294000

MapMan bin: Enzyme classification > EC_3 hydrolases > EC_3.5 hydrolase acting on carbon-nitrogen bond, other than peptide bond
Identifier: 50.3.5
Parent bin: Enzyme classification > EC_3 hydrolases
